Tricarboxylic acid cycle in Pelistega europaea

Class: Carbohydrate metabolism. Proteins placed by automatic annotation (unreviewed entries).

Sub-pathway: isocitrate from oxaloacetate
Step 1 of 2: citrate synthase (unknown stereospecificity) (EC 2.3.3.16); citrate (Si)-synthase (EC 2.3.3.1). Genes: gltA (HKX40_04570, A0A7Y4P650)
  oxaloacetate + acetyl-CoA + H2O = citrate + CoA + H(+) [RHEA:16845]
Step 1 of 2: citrate synthase (unknown stereospecificity) (EC 2.3.3.16); citrate (Si)-synthase (EC 2.3.3.1); 2-methylcitrate synthase (EC 2.3.3.5). Genes: prpC (HKX40_04615, A0A7Y4L9I5)
  oxaloacetate + acetyl-CoA + H2O = citrate + CoA + H(+) [RHEA:16845]
  propanoyl-CoA + oxaloacetate + H2O = (2S,3S)-2-methylcitrate + CoA + H(+) [RHEA:23780]
Step 2 of 2: aconitate hydratase (EC 4.2.1.3); 2-methylisocitrate dehydratase (EC 4.2.1.99). Genes: acnB (HKX40_04655, A0A7Y4L9H2)
  citrate = D-threo-isocitrate [RHEA:10336]
  (2S,3R)-3-hydroxybutane-1,2,3-tricarboxylate = 2-methyl-cis-aconitate + H2O [RHEA:17941]

Sub-pathway: succinate from succinyl-CoA (ligase route)
Step 1 of 1: succinate--CoA ligase (ADP-forming) (EC 6.2.1.5); succinate--CoA ligase (GDP-forming) (EC 6.2.1.4). Genes: sucC (HKX40_05745, A0A7Y4P4M1), sucD (HKX40_05740, A0A7Y4P6D1)
  succinate + ATP + CoA = succinyl-CoA + ADP + phosphate [RHEA:17661]
  GTP + succinate + CoA = succinyl-CoA + GDP + phosphate [RHEA:22120]

Sub-pathway: fumarate from succinate (eukaryal route)
Step 1 of 1: succinate dehydrogenase (EC 1.3.5.1). Genes: HKX40_04585 (A0A7Y4L9H6)
  a quinone + succinate = fumarate + a quinol [RHEA:40523]

Sub-pathway: (S)-malate from fumarate
Step 1 of 1: fumarate hydratase (EC 4.2.1.2). Genes: fumC (HKX40_06780, A0A7Y4LAD4)
  (S)-malate = fumarate + H2O [RHEA:12460]

Not placed at a step:
Other members. Genes: sdhD (HKX40_04590, A0A7Y4L9D2)
